Organism: Nostocoides japonicum T1-X7. Proteins placed by automatic annotation (unreviewed entries).

Sub-pathway: L-histidine from 5-phospho-alpha-D-ribose 1-diphosphate
Step 1 of 9: ATP phosphoribosyltransferase (EC 2.4.2.17). Genes: hisG (BN12_810009, A0A077M3B6)
  1-(5-phospho-beta-D-ribosyl)-ATP + diphosphate = 5-phospho-alpha-D-ribose 1-diphosphate + ATP [RHEA:18473]
Step 2 of 9: phosphoribosyl-ATP diphosphatase (EC 3.6.1.31). Genes: hisE (BN12_810010, A0A077M5B4)
  1-(5-phospho-beta-D-ribosyl)-ATP + H2O = 1-(5-phospho-beta-D-ribosyl)-5'-AMP + diphosphate + H(+) [RHEA:22828]
Step 3 of 9: phosphoribosyl-AMP cyclohydrolase (EC 3.5.4.19); phosphoribosyl-ATP diphosphatase (EC 3.6.1.31). Genes: hisI (BN12_810003, A0A077M8A2)
  1-(5-phospho-beta-D-ribosyl)-5'-AMP + H2O = 1-(5-phospho-beta-D-ribosyl)-5-[(5-phospho-beta-D-ribosylamino)methylideneamino]imidazole-4-carboxamide [RHEA:20049]
  1-(5-phospho-beta-D-ribosyl)-ATP + H2O = 1-(5-phospho-beta-D-ribosyl)-5'-AMP + diphosphate + H(+) [RHEA:22828]
Step 4 of 9: 1-(5-phosphoribosyl)-5-[(5-phosphoribosylamino)methylideneamino]imidazole-4-carboxamide isomerase (EC 5.3.1.16). Genes: hisA (BN12_1040020, A0A077LVW0)
  1-(5-phospho-beta-D-ribosyl)-5-[(5-phospho-beta-D-ribosylamino)methylideneamino]imidazole-4-carboxamide = 5-[(5-phospho-1-deoxy-D-ribulos-1-ylimino)methylamino]-1-(5-phospho-beta-D-ribosyl)imidazole-4-carboxamide [RHEA:15469]
Step 5 of 9: imidazole glycerol-phosphate synthase (EC 4.3.2.10). Genes: hisF (BN12_810005, A0A077M5B0)
  5-[(5-phospho-1-deoxy-D-ribulos-1-ylimino)methylamino]-1-(5-phospho-beta-D-ribosyl)imidazole-4-carboxamide + L-glutamine = D-erythro-1-(imidazol-4-yl)glycerol 3-phosphate + 5-amino-1-(5-phospho-beta-D-ribosyl)imidazole-4-carboxamide + L-glutamate + H(+) [RHEA:24793]
Step 5 of 9: imidazole glycerol-phosphate synthase (EC 4.3.2.10); glutaminase (EC 3.5.1.2). Genes: hisH (BN12_1040019, A0A077LVR6)
  5-[(5-phospho-1-deoxy-D-ribulos-1-ylimino)methylamino]-1-(5-phospho-beta-D-ribosyl)imidazole-4-carboxamide + L-glutamine = D-erythro-1-(imidazol-4-yl)glycerol 3-phosphate + 5-amino-1-(5-phospho-beta-D-ribosyl)imidazole-4-carboxamide + L-glutamate + H(+) [RHEA:24793]
  L-glutamine + H2O = L-glutamate + NH4(+) [RHEA:15889]
Step 6 of 9: imidazoleglycerol-phosphate dehydratase (EC 4.2.1.19). Genes: hisB (BN12_1040017, A0A077LU45)
  D-erythro-1-(imidazol-4-yl)glycerol 3-phosphate = 3-(imidazol-4-yl)-2-oxopropyl phosphate + H2O [RHEA:11040]
Step 7 of 9: histidinol-phosphate transaminase (EC 2.6.1.9). Genes: hisC (BN12_1040016, A0A077LT24)
  L-histidinol phosphate + 2-oxoglutarate = 3-(imidazol-4-yl)-2-oxopropyl phosphate + L-glutamate [RHEA:23744]
Step 8 of 9: histidinol-phosphatase (EC 3.1.3.15). Genes: BN12_1800006 (A0A077LWT4)
  L-histidinol phosphate + H2O = L-histidinol + phosphate [RHEA:14465]
Step 9 of 9: histidinol dehydrogenase (EC 1.1.1.23). Genes: hisD (BN12_1040015, A0A077LVV3)
  L-histidinol + 2 NAD(+) + H2O = L-histidine + 2 NADH + 3 H(+) [RHEA:20641]

Not placed at a step:
Other members. Genes: hisD (BN12_1190015, A0A077LSV5), hisD (BN12_1190024, A0A077LUH9)

Pathway: L-histidine biosynthesis (amino-acid biosynthesis) in Nostocoides japonicum T1-X7.
